Cofactor and Prosthetic Group Biosynthesis in Acidihalobacter ferrooxidans V8
Subsystem of EMBL GEMs Acidihalobacter ferrooxidans V8, a genome-scale metabolic model of Acidihalobacter ferrooxidans V8. It holds 129 reactions and 114 genes.
The model file names no subsystems; reactions are grouped by the subsystem or pathway that their identifiers have in BiGG, VMH, KEGG or MetaCyc, so a group may be only a fragment of its pathway.

1. Acyl-carrier protein synthase (ACPS1), EC 2.7.8.7
   Apoprotein + CoA → Acyl carrier protein + H+ + Adenosine 3',5'-bisphosphate  (cytosol)
   Genes: WP_076836953.1

2. 4-amino-4-deoxychorismate synthase (ADCS), EC 2.6.1.85
   Chorismate + L-Glutamine → 4-amino-4-deoxychorismate + L-Glutamate  (cytosol)

3. 4-aminobenzoate synthase (ADCL), EC 4.1.3.38
   4-amino-4-deoxychorismate → 4-Aminobenzoate + H+ + Pyruvate  (cytosol)
   Genes: WP_076837283.1 or WP_076837284.1

4. Dihydropteroate synthase (DHPS2), EC 2.5.1.15
   4-Aminobenzoate + 6-hydroxymethyl-dihydropterin pyrophosphate → Dihydropteroate + Diphosphate  (cytosol)
   Genes: WP_083700245.1

5. Dihydrofolate synthase (DHFS), EC 6.3.2.17
   ATP + Dihydropteroate + L-Glutamate → ADP + 7,8-Dihydrofolate + H+ + Phosphate  (cytosol)
   Genes: WP_076836597.1

6. Dihydrofolate reductase (DHFR), EC 1.5.1.3
   7,8-Dihydrofolate + H+ + NADPH ⇌ NADP+ + 5,6,7,8-Tetrahydrofolate  (cytosol)
   Genes: WP_076837331.1 or WP_083699757.1

7. 1-deoxy-D-xylulose 5-phosphate synthase (DXPS), EC 2.2.1.7
   Glyceraldehyde 3-phosphate + H+ + Pyruvate → CO2 + 1-deoxy-D-xylulose 5-phosphate  (cytosol)
   Genes: WP_076837523.1

8. 1-deoxy-D-xylulose reductoisomerase (DXPRIi), EC 1.1.1.267
   1-deoxy-D-xylulose 5-phosphate + H+ + NADPH → 2-C-methyl-D-erythritol 4-phosphate + NADP+  (cytosol)
   Genes: WP_076836874.1

9. 2-C-methyl-D-erythritol 4-phosphate cytidylyltransferase (MEPCT), EC 2.7.7.60
   2-C-methyl-D-erythritol 4-phosphate + CTP + H+ → 4-(cytidine 5'-diphospho)-2-C-methyl-D-erythritol + Diphosphate  (cytosol)
   Genes: WP_076836941.1

10. 4-(cytidine 5'-diphospho)-2-C-methyl-D-erythritol kinase (CDPMEK), EC 2.7.1.148
   4-(cytidine 5'-diphospho)-2-C-methyl-D-erythritol + ATP → 2-phospho-4-(cytidine 5'-diphospho)-2-C-methyl-D-erythritol + ADP + H+  (cytosol)
   Genes: WP_076836565.1

11. 2-C-methyl-D-erythritol 2,4-cyclodiphosphate synthase (MECDPS), EC 4.6.1.12
   2-phospho-4-(cytidine 5'-diphospho)-2-C-methyl-D-erythritol → 2-C-methyl-D-erythritol 2,4-cyclodiphosphate + CMP  (cytosol)
   Genes: WP_076838259.1

12. 2C-methyl-D-erythritol 2,4 cyclodiphosphate dehydratase (MECDPDH2)
   2-C-methyl-D-erythritol 2,4-cyclodiphosphate + NADH → 1-hydroxy-2-methyl-2-(E)-butenyl 4-diphosphate + H2O + NAD+  (cytosol)
   Genes: WP_076835515.1 or WP_076836847.1

13. 1-hydroxy-2-methyl-2-(E)-butenyl 4-diphosphate reductase (dmpp) (DMPPS), EC 1.17.1.2
   H+ + 1-hydroxy-2-methyl-2-(E)-butenyl 4-diphosphate + NADH → Dimethylallyl diphosphate + H2O + NAD+  (cytosol)
   Genes: WP_076836460.1 or WP_083699843.1

14. Dimethylallyltranstransferase (DMATT), EC 2.5.1.1
   Dimethylallyl diphosphate + Isopentenyl diphosphate → Geranyl diphosphate + Diphosphate  (cytosol)
   Genes: WP_076837522.1

15. Geranyltranstransferase (GRTT), EC 2.5.1.10
   Geranyl diphosphate + Isopentenyl diphosphate → Farnesyl diphosphate + Diphosphate  (cytosol)
   Genes: WP_076836067.1 or WP_076837522.1

16. Heme O synthase (HEMEOS), EC 2.5.1.-
   Farnesyl diphosphate + H2O + Protoheme → Heme O + Diphosphate  (cytosol)
   Genes: WP_083699813.1

17. Octaprenyl pyrophosphate synthase (OCTDPS), EC 2.5.1.90
   Farnesyl diphosphate + 5 Isopentenyl diphosphate → All-trans-Octaprenyl diphosphate + 5 Diphosphate  (cytosol)
   Genes: WP_076835066.1

18. 1,4-dihydroxy-2-naphthoate octaprenyltransferase (DHNAOT)
   1,4-Dihydroxy-2-naphthoate + All-trans-Octaprenyl diphosphate → 2-Demethylmenaquinone 8 + CO2 + H+ + Diphosphate  (cytosol)

19. S-adenosylmethione:2-demethylmenaquinone methyltransferase (AMMQT8_2)
   2-Demethylmenaquinone 8 + S-Adenosyl-L-methionine → S-Adenosyl-L-homocysteine + H+ + Menaquinone 8  (cytosol)
   Genes: WP_076835279.1

20. L-aspartate oxidase (ASPO4)
   L-Aspartate + Menaquinone 8 → H+ + Iminoaspartate + Menaquinol 8  (cytosol)
   Genes: WP_083700070.1

21. Quinolinate synthase (QULNS), EC 2.5.1.72
   Dihydroxyacetone phosphate + Iminoaspartate → 2 H2O + Phosphate + Quinolinate  (cytosol)
   Genes: WP_076838091.1

22. Nicotinate-nucleotide diphosphorylase (carboxylating) (NNDPR), EC 2.4.2.19
   2 H+ + 5-Phospho-alpha-D-ribose 1-diphosphate + Quinolinate → CO2 + Nicotinate D-ribonucleotide + Diphosphate  (cytosol)
   Genes: WP_076835104.1

23. Hydroxybenzoate octaprenyltransferase (HBZOPT), EC 2.5.1.39
   4-Hydroxybenzoate + All-trans-Octaprenyl diphosphate → 3-Octaprenyl-4-hydroxybenzoate + Diphosphate  (cytosol)
   Genes: WP_076838033.1

24. Octaprenyl-hydroxybenzoate decarboxylase (OPHBDC), EC 4.1.1.98
   3-Octaprenyl-4-hydroxybenzoate + H+ → 2-Octaprenylphenol + CO2  (cytosol)
   Genes: WP_076835014.1

25. 2-Octaprenylphenol hydroxylase (OPHHX)
   2-Octaprenylphenol + 0.5 O2 → 2-Octaprenyl-6-hydroxyphenol  (cytosol)
   Genes: WP_076835281.1

26. Undecaprenyl diphosphate synthase (UDCPDPS), EC 2.5.1, 2.5.1.31, 2.5.1.
   Farnesyl diphosphate + 8 Isopentenyl diphosphate → 8 Diphosphate + Undecaprenyl diphosphate  (cytosol)
   Genes: WP_083700045.1

27. 1-hydroxy-2-methyl-2-(E)-butenyl 4-diphosphate reductase (ipdp) (IPDPS), EC 1.17.1.2
   H+ + 1-hydroxy-2-methyl-2-(E)-butenyl 4-diphosphate + NADH → H2O + Isopentenyl diphosphate + NAD+  (cytosol)
   Genes: WP_076836460.1 or WP_076837724.1 or WP_083699843.1

28. Pyridoxine 5'-phosphate synthase (PDX5PS)
   1-deoxy-D-xylulose 5-phosphate + NAD+ + O-Phospho-4-hydroxy-L-threonine → CO2 + H+ + 2 H2O + NADH + Pyridoxine 5'-phosphate + Phosphate  (cytosol)
   Genes: WP_076836954.1 and WP_076837744.1

29. Pyridoxine 5'-phosphate oxidase (PDX5POi), EC 1.4.3.5
   O2 + Pyridoxine 5'-phosphate → Hydrogen peroxide + Pyridoxal 5'-phosphate  (cytosol)
   Genes: WP_076835166.1 or WP_076837190.1

30. D-alanine transaminase (ALATA_D2)
   D-Alanine + Pyridoxal 5'-phosphate → Pyridoxamine 5'-phosphate + Pyruvate  (cytosol)
   Genes: WP_076835475.1

31. Hypothetical enyme (HYPOE), EC 3.1.3.74
   H2O + Pyridoxamine 5'-phosphate → Phosphate + Pyridoxamine  (cytosol)

32. Pyridoxamine 5'-phosphate oxidase (PYAM5PO), EC 1.4.3.5
   H2O + O2 + Pyridoxamine 5'-phosphate → Hydrogen peroxide + Ammonium + Pyridoxal 5'-phosphate  (cytosol)
   Genes: WP_076835166.1 or WP_076837190.1

33. Alanine transaminase (ALATA_L2)
   L-Alanine + Pyridoxal 5'-phosphate → Pyridoxamine 5'-phosphate + Pyruvate  (cytosol)
   Genes: WP_076835475.1

34. Thiazole phosphate synthesis (THZPSN)
   ATP + L-Cysteine + 1-deoxy-D-xylulose 5-phosphate + L-Tyrosine → 4-Methyl-5-(2-phosphoethyl)-thiazole + L-Alanine + AMP + CO2 + H+ + H2O + Diphosphate + 4-Hydroxy-benzyl alcohol  (cytosol)
   Genes: WP_083700342.1

35. Thiamine-phosphate diphosphorylase (TMPPP), EC 2.5.1.3
   2-Methyl-4-amino-5-hydroxymethylpyrimidine diphosphate + 4-Methyl-5-(2-phosphoethyl)-thiazole + H+ → Diphosphate + Thiamin monophosphate  (cytosol)
   Genes: WP_076835645.1

36. Thiamine-phosphate kinase (TMPK), EC 2.7.4.16
   ATP + Thiamin monophosphate → ADP + Thiamine diphosphate  (cytosol)
   Genes: WP_083700342.1

37. Thiamin pyrophosphatase (TDP), EC 3.6.1.15
   H2O + Thiamine diphosphate → H+ + Phosphate + Thiamin monophosphate  (cytosol)
   Genes: WP_076837293.1

38. Thiazole phosphate synthesis (THZPSN3)
   ATP + Dehydroglycine + 1-deoxy-D-xylulose 5-phosphate + H+ + IscS with bound sulfur + NADPH → 4-Methyl-5-(2-phosphoethyl)-thiazole + AMP + CO2 + 2 H2O + IscS sulfur acceptor protein + NADP+ + Diphosphate  (cytosol)

39. ISC Cysteine desulfuration (ICYSDS)
   L-Cysteine + IscS sulfur acceptor protein → L-Alanine + IscS with bound sulfur  (cytosol)
   Genes: WP_076836706.1

40. ISC [2Fe-2S] regeneration (I2FE2SR)
   [2Fe-1S] desulfurated iron-sulfur cluster + IscS with bound sulfur + IscU scaffold protein → 4 H+ + IscS sulfur acceptor protein + IscU with bound [2Fe-2S] cluster  (cytosol)
   Genes: WP_076836706.1 and WP_076836707.1

41. ISC [2Fe-2S] Synthesis II (I2FE2SS2)
   FADH2 + 2 Fe2+ + 2 IscS with bound sulfur + IscU with bound [2Fe-2S] cluster → FAD + 6 H+ + 2 IscS sulfur acceptor protein + IscU with two bound [2Fe-2S] clusters  (cytosol)
   Genes: WP_076836706.1 and WP_076836707.1 and WP_076837274.1

42. ISC [4Fe-4S] Reduction (I4FE4SR)
   FADH2 + 2 H+ + IscU with two bound [2Fe-2S] clusters → FAD + IscU with bound [4Fe-4S] cluster  (cytosol)
   Genes: WP_076836707.1

43. ISC [4Fe-4S] Transfer (I4FE4ST)
   4 H+ + IscU with bound [4Fe-4S] cluster → [4Fe-4S] iron-sulfur cluster + IscU scaffold protein  (cytosol)
   Genes: WP_076836707.1 and WP_076836708.1

44. Lipoate synthase (LIPOS)
   [4Fe-4S] iron-sulfur cluster + 2 S-Adenosyl-L-methionine + H+ + NAD+ + Octanoate (protein bound) → [2Fe-2S] iron-sulfur cluster + 2 5'-Deoxyadenosine + 2 Fe2+ + Lipoate (protein bound) + 2 L-Methionine + NADH  (cytosol)
   Genes: WP_076837734.1

45. Biotin synthase (BTS5)
   [2Fe-2S] iron-sulfur cluster + S-Adenosyl-L-methionine + Dethiobiotin → [2Fe-1S] desulfurated iron-sulfur cluster + Biotin + 5'-Deoxyadenosine + H+ + L-Methionine  (cytosol)

46. Biotin synthase (BTS3r), EC 2.8.1.6
   Dethiobiotin + 2 Sulfur ⇌ Biotin + Hydrogen sulfide  (cytosol)

47. 5'-deoxyadenosine nuclosidase (5DOAN)
   5'-Deoxyadenosine + H2O → 5'-deoxyribose + Adenine  (cytosol)

48. Ferrochelatase (FCLT), EC 4.99.1.1
   Fe2+ + Protoporphyrin → 2 H+ + Protoheme  (cytosol)
   Genes: WP_076837203.1

49. Sirohydrochlorin ferrochelatase (SHCHF), EC 4.99.1.4
   Fe2+ + Sirohydrochlorin → 3 H+ + Siroheme  (cytosol)
   Genes: WP_076836535.1

50. ISC [2Fe-2S] Transfer (I2FE2ST)
   4 H+ + IscU with bound [2Fe-2S] cluster → [2Fe-2S] iron-sulfur cluster + IscU scaffold protein  (cytosol)
   Genes: WP_076836707.1 and WP_076836708.1

51. MoaD sulfuration (nadh, assumed) (MOADSUx)
   IscS with bound sulfur + MoaD Protein with bound AMP + NADH → AMP + IscS sulfur acceptor protein + MoaD Protein with thiocarboxylate + NAD+  (cytosol)
   Genes: WP_076836706.1 and WP_076837655.1

52. Molybdopterin synthase (MPTS)
   Cyclic pyranopterin monophosphate + Cu2+ + 2 MoaD Protein with thiocarboxylate → 5 H+ + 2 MoaD Protein with carboxylate + Molybdopterin  (cytosol)
   Genes: WP_076837655.1 and WP_083700558.1

53. Molybdopterin synthase sulfurylase (MPTSS)
   ATP + H+ + MoaD Protein with carboxylate → MoaD Protein with bound AMP + Diphosphate  (cytosol)
   Genes: WP_076836622.1 or WP_076837754.1

54. Molybdopterin adenylyltransferase (MPTAT), EC 2.7.7.75
   ATP + H+ + Molybdopterin → Adenylated molybdopterin + Diphosphate  (cytosol)
   Genes: WP_076836526.1

55. Bis-molybdenum cofactor synthase (BMOCOS)
   Molybdenum cofactor + Adenylated molybdopterin → AMP + Bis-molybdenum cofactor + Cu2+  (cytosol)
   Genes: WP_076835952.1

56. Bis-molybdopterin guanine dinucleotide synthase (single GDP) (BMOGDS1)
   Bis-molybdenum cofactor + GTP + H+ → Bis-molybdopterin mono-guanine dinucleotide + Diphosphate  (cytosol)
   Genes: WP_076837816.1 or WP_083700014.1 or (WP_076837816.1 and WP_076838332.1)

57. Bis-molybdopterin guanine dinucleotide synthase (BMOGDS2)
   Bis-molybdopterin mono-guanine dinucleotide + GTP + H+ → Bis-molybdopterin guanine dinucleotide + Diphosphate  (cytosol)
   Genes: WP_076837816.1 or WP_083700014.1 or (WP_076837816.1 and WP_076838332.1)

58. Molybdenum cofactor synthase (MOCOS)
   2 H+ + Molybdate + Adenylated molybdopterin → AMP + Cu2+ + H2O + Molybdenum cofactor  (cytosol)
   Genes: WP_076835952.1

59. Gamma-glutamylcysteine synthetase (GLUCYS), EC 6.3.2.2
   ATP + L-Cysteine + L-Glutamate → ADP + Gamma-L-Glutamyl-L-cysteine + H+ + Phosphate  (cytosol)
   Genes: WP_076837932.1

60. Glutathione synthetase (GTHS), EC 6.3.2.3
   ATP + Gamma-L-Glutamyl-L-cysteine + Glycine → ADP + Reduced glutathione + H+ + Phosphate  (cytosol)
   Genes: WP_083700568.1

61. Formaldehyde glutathione ligase (spontaneous) (FALGTHLs), EC 4.4.1.22
   Formaldehyde + Reduced glutathione ⇌ Hydroxymethylglutathione  (cytosol)
   Genes: none (spontaneous)

62. Formaldehyde dehydrogenase (FALDH2), EC 1.1.1, 1.1.1.284
   Hydroxymethylglutathione + NAD+ ⇌ S-Formylglutathione + H+ + NADH  (cytosol)
   Genes: WP_076836739.1

63. S-Formylglutathione hydralase (SFGTHi), EC 3.1.2.12
   S-Formylglutathione + H2O → Formate + Reduced glutathione + H+  (cytosol)
   Genes: WP_076836738.1

64. Glutathione oxidoreductase (GTHOr), EC 1.8.1.7
   Oxidized glutathione + H+ + NADPH ⇌ 2 Reduced glutathione + NADP+  (cytosol)
   Genes: WP_076838035.1

65. Glutamyl-tRNA synthetase (GLUTRS), EC 6.1.1.24
   ATP + L-Glutamate + TRNA (Glu) → AMP + L-Glutamyl-tRNA(Glu) + Diphosphate  (cytosol)
   Genes: WP_076835878.1 or WP_076837813.1 or WP_083699805.1

66. Glutamyl-tRNA reductase (GLUTRR), EC 1.2.1.70
   L-Glutamyl-tRNA(Glu) + H+ + NADPH → L-Glutamate 1-semialdehyde + NADP+ + TRNA (Glu)  (cytosol)
   Genes: WP_076836562.1

67. Glutamate-1-semialdehyde aminotransferase (G1SAT), EC 5.4.3.8
   L-Glutamate 1-semialdehyde ⇌ 5-Amino-4-oxopentanoate  (cytosol)
   Genes: WP_076835250.1

68. Porphobilinogen synthase (PPBNGS), EC 4.2.1.24
   2 5-Amino-4-oxopentanoate → H+ + 2 H2O + Porphobilinogen  (cytosol)
   Genes: WP_076838041.1

69. Hydroxymethylbilane synthase (HMBS), EC 4.3.1.8
   H2O + 4 Porphobilinogen → Hydroxymethylbilane + 4 Ammonium  (cytosol)
   Genes: WP_076835021.1

70. Uroporphyrinogen-III synthase (UPP3S), EC 4.2.1.75
   Hydroxymethylbilane → H2O + Uroporphyrinogen III  (cytosol)
   Genes: WP_076835020.1

71. Uroporphyrinogen methyltransferase (UPP3MT), EC 2.1.1.107
   2 S-Adenosyl-L-methionine + Uroporphyrinogen III → 2 S-Adenosyl-L-homocysteine + Dihydrosirohydrochlorin + H+  (cytosol)
   Genes: WP_076835019.1 or WP_076836535.1

72. Sirohydrochlorin dehydrogenase (NAD) (SHCHD2), EC 1.3.1.76
   Dihydrosirohydrochlorin + NAD+ → H+ + NADH + Sirohydrochlorin  (cytosol)
   Genes: WP_076836535.1

73. Uroporphyrinogen decarboxylase (uroporphyrinogen III) (UPPDC1), EC 4.1.1.37
   4 H+ + Uroporphyrinogen III → 4 CO2 + Coproporphyrinogen III  (cytosol)
   Genes: WP_076837973.1

74. Coproporphyrinogen oxidase (O2 required) (CPPPGO), EC 1.3.3.3
   Coproporphyrinogen III + 2 H+ + O2 → 2 CO2 + 2 H2O + Protoporphyrinogen IX  (cytosol)
   Genes: WP_076838043.1

75. Protoporphyrinogen oxidase (aerobic) (PPPGO), EC 1.3.3.4
   1.5 O2 + Protoporphyrinogen IX → 3 H2O + Protoporphyrin  (cytosol)
   Genes: WP_083699950.1

76. Oxygen Independent coproporphyrinogen-III oxidase (CPPPGO2), EC 1.3.99.22
   2 S-Adenosyl-L-methionine + Coproporphyrinogen III → 2 CO2 + 2 5'-Deoxyadenosine + 2 L-Methionine + Protoporphyrinogen IX  (cytosol)
   Genes: WP_076835680.1 or WP_076837648.1

77. O-Phospho-4-hydroxy-L-threonine:2-oxoglutarate aminotransferase (OHPBAT), EC 2.6.1.52
   L-Glutamate + 2-Oxo-3-hydroxy-4-phosphobutanoate ⇌ 2-Oxoglutarate + O-Phospho-4-hydroxy-L-threonine  (cytosol)
   Genes: WP_076836455.1

78. S-adenosylmethione:2-demthylmenaquinole methyltransferase (menaquinone 8) (AMMQLT8), EC 2.1.1.163
   2-Demethylmenaquinol 8 + S-Adenosyl-L-methionine → S-Adenosyl-L-homocysteine + H+ + Menaquinol 8  (cytosol)
   Genes: WP_076835279.1 or WP_076837303.1

79. 4-amino-2-methyl-5-phosphomethylpyrimidine synthetase (AMPMS)
   5-amino-1-(5-phospho-D-ribosyl)imidazole + H2O → 4-Amino-2-methyl-5-phosphomethylpyrimidine + 2 Formate + 4 H+  (cytosol)
   Genes: WP_076835164.1

80. Phosphomethylpyrimidine kinase (PMPK), EC 2.7.4.7
   4-Amino-2-methyl-5-phosphomethylpyrimidine + ATP → 2-Methyl-4-amino-5-hydroxymethylpyrimidine diphosphate + ADP  (cytosol)
   Genes: WP_076835643.1 or WP_076835645.1

81. 2-Methyl-4-amino-5-hydroxymethylpyrimidine diphosphatase (2MAHMP)
   2-Methyl-4-amino-5-hydroxymethylpyrimidine diphosphate + H2O → 4-Amino-2-methyl-5-phosphomethylpyrimidine + H+ + Phosphate  (cytosol)
   Genes: WP_076837293.1

82. 4-amino-2-methyl-5-phosphomethylpyrimidine synthetase (AMPMS2)
   5-amino-1-(5-phospho-D-ribosyl)imidazole + H2O + NAD+ → 4-Amino-2-methyl-5-phosphomethylpyrimidine + 2 Formate + 3 H+ + NADH  (cytosol)
   Genes: WP_076835164.1

83. Aspartate 1-decarboxylase (ASP1DC), EC 4.1.1.15
   L-Aspartate + H+ → Beta-Alanine + CO2  (cytosol)
   Genes: WP_076835730.1

84. Pantothenate synthase (PANTS), EC 6.3.2.1
   Beta-Alanine + ATP + (R)-Pantoate → AMP + H+ + (R)-Pantothenate + Diphosphate  (cytosol)
   Genes: WP_076838282.1

85. Pantothenate kinase (PNTK), EC 2.7.1.33
   ATP + (R)-Pantothenate → D-4'-Phosphopantothenate + ADP + H+  (cytosol)

86. Phosphopantothenate-cysteine ligase (PPNCL2), EC 6.3.2.5
   D-4'-Phosphopantothenate + CTP + L-Cysteine → N-((R)-4-Phosphopantothenoyl)-L-cysteine + CMP + H+ + Diphosphate  (cytosol)
   Genes: WP_076837503.1

87. Phosphopantothenoylcysteine decarboxylase (PPCDC), EC 4.1.1.36
   N-((R)-4-Phosphopantothenoyl)-L-cysteine + H+ → CO2 + Pantetheine 4'-phosphate  (cytosol)
   Genes: WP_076837503.1

88. Pantetheine-phosphate adenylyltransferase (PTPATi), EC 2.7.7.3
   ATP + H+ + Pantetheine 4'-phosphate → Dephospho-CoA + Diphosphate  (cytosol)
   Genes: WP_076835401.1

89. Dephospho-CoA kinase (DPCOAK), EC 2.7.1.24
   ATP + Dephospho-CoA → ADP + CoA + H+  (cytosol)
   Genes: WP_076837354.1

90. L-aspartate oxidase (ASPO3)
   L-Aspartate + Ubiquinone-8 → H+ + Iminoaspartate + Ubiquinol-8  (cytosol)
   Genes: WP_083700070.1

91. L-aspartate oxidase (ASPO5), EC 1.5.99
   L-Aspartate + Fumarate → H+ + Iminoaspartate + Succinate  (cytosol)
   Genes: WP_083700070.1

92. L-aspartate oxidase (ASPO6), EC 1.4.3.16
   L-Aspartate + O2 → H+ + Hydrogen peroxide + Iminoaspartate  (cytosol)
   Genes: WP_083700070.1

93. Cyclic pyranopterin monophosphate synthase (CPMPS), EC 4.1.99.18
   GTP + H2O → Cyclic pyranopterin monophosphate + Diphosphate  (cytosol)

94. 3,4-Dihydroxy-2-butanone-4-phosphate synthase (DB4PS), EC 4.1.99.12
   D-Ribulose 5-phosphate → 3,4-dihydroxy-2-butanone 4-phosphate + Formate + H+  (cytosol)
   Genes: WP_076835479.1 or WP_076837804.1

95. Riboflavin synthase (RBFSa), EC 2.5.1.78
   4-(1-D-Ribitylamino)-5-aminouracil + 3,4-dihydroxy-2-butanone 4-phosphate → 6,7-Dimethyl-8-(1-D-ribityl)lumazine + 2 H2O + Phosphate  (cytosol)
   Genes: WP_076838653.1

96. Riboflavin synthase (RBFSb), EC 2.5.1.9
   2 6,7-Dimethyl-8-(1-D-ribityl)lumazine → 4-(1-D-Ribitylamino)-5-aminouracil + Riboflavin  (cytosol)
   Genes: WP_076838263.1 or WP_076838653.1

97. Riboflavin kinase (RBFK), EC 2.7.1.26
   ATP + Riboflavin → ADP + FMN + H+  (cytosol)
   Genes: WP_076835044.1

98. FMN adenylyltransferase (FMNAT), EC 2.7.7.2
   ATP + FMN + H+ → FAD + Diphosphate  (cytosol)
   Genes: WP_076835044.1

99. FMN reductase (FMNRx), EC 1.5.1.42
   FMN + H+ + NADH → Reduced FMN + NAD+  (cytosol)
   Genes: WP_076837325.1

100. 1-Deoxy-D-xylulose kinase (DXYLK), EC 2.7.1
   ATP + 1-deoxy-D-xylulose → ADP + 1-deoxy-D-xylulose 5-phosphate + H+  (cytosol)
   Genes: WP_076836899.1

101. Erythrose 4-phosphate dehydrogenase (E4PD), EC 1.2.1.72
   D-Erythrose 4-phosphate + H2O + NAD+ ⇌ 4-Phospho-D-erythronate + 2 H+ + NADH  (cytosol)
   Genes: WP_076837907.1

102. Erythronate 4-phosphate (4per) dehydrogenase (PERD), EC 1.1.1.290
   4-Phospho-D-erythronate + NAD+ ⇌ H+ + NADH + 2-Oxo-3-hydroxy-4-phosphobutanoate  (cytosol)

103. GDP diphosphokinase (GDPDPK), EC 2.7.6.5
   ATP + GDP → AMP + H+ + Guanosine 3',5'-bis(diphosphate)  (cytosol)
   Genes: WP_076836274.1 or WP_076836821.1

104. Guanosine-3',5'-bis(diphosphate) 3'-diphosphatase (PPGPPDP), EC 3.1.7.2
   H2O + Guanosine 3',5'-bis(diphosphate) → GDP + Diphosphate  (cytosol)
   Genes: WP_076836274.1 or WP_076838170.1

105. Glutathione hydralase (periplasmic) (GTHRDHpp), EC 3.4.19, 3.4.19.13
   Reduced glutathione + H2O → Cys-Gly + L-Glutamate  (periplasm)
   Genes: WP_076837808.1

106. GTP cyclohydrolase I (GTPCI), EC 3.5.4.16
   GTP + H2O → 2-Amino-4-hydroxy-6-(erythro-1,2,3-trihydroxypropyl)dihydropteridine triphosphate + Formate + H+  (cytosol)
   Genes: WP_076836924.1 or WP_076836926.1 or WP_076837525.1

107. Dihydroneopterin triphosphate pyrophosphatase (DNTPPA), EC 3.6.1.67
   2-Amino-4-hydroxy-6-(erythro-1,2,3-trihydroxypropyl)dihydropteridine triphosphate + H2O → Dihydroneopterin monophosphate + H+ + Diphosphate  (cytosol)
   Genes: WP_076835587.1 or WP_076837030.1 or WP_076837799.1 or WP_076838286.1

108. Dihydroneopterin monophosphate dephosphorylase (DNMPPA), EC 3.6.1.-
   Dihydroneopterin monophosphate + H2O → Dihydroneopterin + Phosphate  (cytosol)
   Genes: WP_076837799.1 or WP_076838286.1

109. Dihydroneopterin aldolase reversible (DHNPA2r), EC 4.1.2.25
   Dihydroneopterin ⇌ 6-hydroxymethyl dihydropterin + Glycolaldehyde  (cytosol)
   Genes: WP_076838255.1

110. 6-hydroxymethyl-dihydropterin pyrophosphokinase (HPPK2), EC 2.7.6.3
   6-hydroxymethyl dihydropterin + ATP → 6-hydroxymethyl-dihydropterin pyrophosphate + AMP + H+  (cytosol)
   Genes: WP_076835610.1

111. GTP cyclohydrolase II (25drapp) (GTPCII2), EC 3.5.4.25
   GTP + 3 H2O → 2,5-Diamino-6-(ribosylamino)-4-(3H)-pyrimidinone 5'-phosphate + Formate + 2 H+ + Diphosphate  (cytosol)

112. Diaminohydroxyphosphoribosylaminopryrimidine deaminase (25drapp) (DHPPDA2), EC 3.5.4.26
   2,5-Diamino-6-(ribosylamino)-4-(3H)-pyrimidinone 5'-phosphate + H+ + H2O → 5-Amino-6-(5'-phosphoribosylamino)uracil + Ammonium  (cytosol)
   Genes: WP_076838261.1

113. 5-amino-6-(5-phosphoribosylamino)uracil reductase (APRAUR), EC 1.1.1.193
   5-Amino-6-(5'-phosphoribosylamino)uracil + H+ + NADPH → 5-Amino-6-(5'-phosphoribitylamino)uracil + NADP+  (cytosol)
   Genes: WP_076838261.1

114. Pyrimidine phosphatase (PMDPHT), EC 3.1.3.-
   5-Amino-6-(5'-phosphoribitylamino)uracil + H2O → 4-(1-D-Ribitylamino)-5-aminouracil + Phosphate  (cytosol)

115. GTP diphosphokinase (GTPDPK), EC 2.7.6.5
   ATP + GTP → AMP + Guanosine 3'-diphosphate 5'-triphosphate + H+  (cytosol)
   Genes: WP_076836274.1 or WP_076836821.1

116. Guanosine 3'-diphosphate 5'-triphosphate 3'-diphosphatase (GDPTPDP), EC 3.1.7.2
   Guanosine 3'-diphosphate 5'-triphosphate + H2O → GTP + Diphosphate  (cytosol)
   Genes: WP_076836274.1

117. Guanosine-5'-triphosphate,3'-diphosphate diphosphatase (GTPDPDP), EC 3.6.1.40
   Guanosine 3'-diphosphate 5'-triphosphate + H2O → H+ + Phosphate + Guanosine 3',5'-bis(diphosphate)  (cytosol)
   Genes: WP_076835255.1

118. Hydroxymethylpyrimidine kinase (ATP) (HMPK1), EC 2.7.1.49
   4-Amino-5-hydroxymethyl-2-methylpyrimidine + ATP → 4-Amino-2-methyl-5-phosphomethylpyrimidine + ADP + H+  (cytosol)
   Genes: WP_076835643.1 or WP_076835645.1 or WP_083700059.1

119. Lipoyl(octanoyl) transferase (LIPOCT)
   H+ + Octanoyl-ACP (n-C8:0ACP) → Acyl carrier protein + Octanoate (protein bound)  (cytosol)
   Genes: WP_076837735.1

120. 3-methyl-2-oxobutanoate hydroxymethyltransferase (MOHMT), EC 2.1.2.11
   3-Methyl-2-oxobutanoate + H2O + 5,10-Methylenetetrahydrofolate → 2-Dehydropantoate + 5,6,7,8-Tetrahydrofolate  (cytosol)
   Genes: WP_076835607.1

121. 2-dehydropantoate 2-reductase (DPR), EC 1.1.1.169
   2-Dehydropantoate + H+ + NADPH → NADP+ + (R)-Pantoate  (cytosol)

122. NAD diphosphatase (NADDP), EC 3.6.1.9
   H2O + NAD+ → AMP + 2 H+ + NMN  (cytosol)
   Genes: WP_076836921.1

123. NAD kinase (NADK), EC 2.7.1.23
   ATP + NAD+ → ADP + H+ + NADP+  (cytosol)
   Genes: WP_076835709.1

124. NAD synthase (nh3) (NADS1), EC 6.3.1.5
   ATP + Deamino-NAD+ + Ammonium → AMP + H+ + NAD+ + Diphosphate  (cytosol)
   Genes: WP_076836544.1

125. Nicotinamidase (NNAM), EC 3.5.1.19
   H2O + Nicotinamide → Nicotinate + Ammonium  (cytosol)
   Genes: WP_076837176.1

126. Naphthoate synthase (NPHS), EC 4.1.3.36
   O-Succinylbenzoyl-CoA → CoA + 1,4-Dihydroxy-2-naphthoate  (cytosol)
   Genes: WP_076837249.1

127. Octanoate non-lipoylated apo domain ligase (OCTNLL)
   ATP + H+ + Octanoate (n-C8:0) → AMP + Octanoate (protein bound) + Diphosphate  (cytosol)
   Genes: WP_076837003.1

128. Pyridoxal kinase (PYDXK), EC 2.7.1.35
   ATP + Pyridoxal → ADP + H+ + Pyridoxal 5'-phosphate  (cytosol)

129. Tyrosine lyase (TYRL), EC 4.1.99.19
   S-Adenosyl-L-methionine + NADPH + L-Tyrosine → P-Cresol + 5'-Deoxyadenosine + Dehydroglycine + H+ + L-Methionine + NADP+  (cytosol)
   Genes: WP_076835263.1